Organism: Asanoa hainanensis. Proteins placed by automatic annotation (unreviewed entries).

Sub-pathway: (S)-allantoin from urate
Step 1 of 3: factor independent urate hydroxylase (EC 1.7.3.3). Genes: SAMN05421812_124103 (A0A239PGE1)
  urate + O2 + H2O = 5-hydroxyisourate + H2O2 [RHEA:21368]

Pathway: urate degradation (purine metabolism) in Asanoa hainanensis.
